Organism: Varibaculum prostatecancerukia EMRHCC 39, genome GCF_943169825.2 (Actinomycetota); 5 of 9 orthologous groups of one pathway present.

- NadC, Nicotinate-nucleotide pyrophosphorylase (COG0157; EC 2.4.2.19): KO216_RS02540 (WP_215522754.1, 286 aa)
  nicotinate beta-D-ribonucleotide + CO2 + diphosphate = quinolinate + 5-phospho-alpha-D-ribose 1-diphosphate + 2 H(+)
- PncB, Nicotinate phosphoribosyltransferase (COG1488; EC 6.3.4.21): KO216_RS04155 (WP_215523033.1, 464 aa)
  5-phospho-alpha-D-ribose 1-diphosphate + nicotinate + ATP + H2O = nicotinate beta-D-ribonucleotide + ADP + phosphate + diphosphate
- NadD, Nicotinate mononucleotide adenylyltransferase (COG1057; EC 2.7.7.18): KO216_RS01240 (WP_215522474.1, 206 aa)
  nicotinate beta-D-ribonucleotide + ATP + H(+) = deamido-NAD(+) + diphosphate
- NadE, NAD+ synthase (COG0171; EC 6.3.1.5): KO216_RS00750 (WP_309547318.1, 706 aa)
  deamido-NAD(+) + NH4(+) + ATP = AMP + diphosphate + NAD(+) + H(+)
- PncC, Nicotinamide mononucleotide deamidase (COG1546; EC 3.5.1.42): KO216_RS03295 (WP_215522899.1, 159 aa)
  beta-nicotinamide D-ribonucleotide + H2O = nicotinate beta-D-ribonucleotide + NH4(+)
Not found in this genome: NadB (COG0029), NadA (COG0379), NadR (COG1056), NadR3 (COG3172)

Pathway or system: NAD biosynthesis.
